One subsystem of AGORA2 Capnocytophaga leadbetteri DSM 22902, a genome-scale metabolic model of Capnocytophaga leadbetteri DSM 22902, version 2.01: 97 reactions and 10 genes.

1. 1-tetradecanoyl-sn-glycerol 3-phosphate O-acyltransferase (n-C12:0), EC 2.3.1.51
   1-acyl-sn-glycerol 3-phosphate(2-) + Dodecanoyl-ACP (n-C12:0ACP) => acyl carrier protein + 1,2-didodecanoyl-sn-glycerol 3-phosphate  (cytosol)
   Genes: C8P65_RS04590 or C8P65_RS08265
   MetaNetX MNXR68311

2. 2-methylbutanoyl-CoA[acyl-carrier-protein] transferase, EC 2.3.1.180
   2-methylbutanoyl-CoA(4-) + acyl carrier protein <=> 2-methylbutanoyl-ACP,2-methylbutyryl-ACP + CoA  (cytosol)
   Genes: fabD
   MetaNetX MNXR53357

3. 14-methyl-hexa-decanoyl-ACP[acyl-carrier-protein] transferase, EC 2.3.1.180
   14-methyl-hexa-decanoyl-ACP + CoA <=> acyl carrier protein + fa12coa,Anteiso-C17:0 CoA Anteisoheptadecanoyl-CoA  (cytosol)
   Genes: fabD
   MetaNetX MNXR53361

4. 12-methyl-tetra-decanoyl-ACP[acyl-carrier-protein] transferase, EC 2.3.1.180
   12-methyl-tetra-decanoyl-ACP + CoA <=> acyl carrier protein + fa4coa,Anteiso-C15:0 CoA Anteisopentadecanoyl-CoA  (cytosol)
   Genes: fabD
   MetaNetX MNXR53360

5. 2-methylpropionyl-CoA[acyl-carrier-protein] transferase, EC 2.3.1.180
   acyl carrier protein + isobutyryl-CoA(4-) <=> 2-methylpropionyl-ACP,isobutyryl-ACP + CoA  (cytosol)
   Genes: fabD
   MetaNetX MNXR53359

6. 14-methyl-pentadecanoyl-ACP[acyl-carrier-protein] transferase, EC 2.3.1.180
   14-methyl-pentadecanoyl-ACP + CoA <=> acyl carrier protein + fa6coa,Iso-C16:0 CoA Isohexadecanoyl-CoA  (cytosol)
   Genes: fabD
   MetaNetX MNXR53365

7. 15-methyl-hexa-decanoyl-ACP[acyl-carrier-protein] transferase, EC 2.3.1.180
   15-methyl-hexa-decanoyl-ACP + CoA <=> acyl carrier protein + fa11coa, Iso-C17:0 CoA Isoheptadecanoyl-CoA  (cytosol)
   Genes: fabD
   MetaNetX MNXR53363

8. 13-methyl-tetra-decanoyl-ACP[acyl-carrier-protein] transferase, EC 2.3.1.180
   13-methyl-tetra-decanoyl-ACP + CoA <=> acyl carrier protein + fa3coa,Iso-C15:0 CoA Isopentadecanoyl-CoA  (cytosol)
   Genes: fabD
   MetaNetX MNXR53362

9. 12-methyl-tridecanoyl-ACP[acyl-carrier-protein] transferase, EC 2.3.1.180
   12-methyl-tridecanoyl-ACP + CoA <=> acyl carrier protein + fa1coa,Iso-C14:0 CoA Isotetradecanoyl-CoA  (cytosol)
   Genes: fabD
   MetaNetX MNXR53364

10. 3-methylbutanoyl-CoA[acyl-carrier-protein] transferase, EC 2.3.1.180
   acyl carrier protein + Isovaleryl-CoA <=> 3-methylbutanoyl-ACP,isovaleryl-ACP + CoA  (cytosol)
   Genes: fabD
   MetaNetX MNXR53358

11. hexadecanoyl-ACP[acyl-carrier-protein] transferase, EC 2.3.1.180
   CoA + Palmitoyl-ACP (n-C16:0ACP) <=> acyl carrier protein + Palmitoyl-CoA (n-C16:0CoA)  (cytosol)
   Genes: fabD
   MetaNetX MNXR78083

12. stearyl-ACP[acyl-carrier-protein] transferase, EC 2.3.1.180
   CoA + Octadecanoyl-ACP (n-C18:0ACP) <=> acyl carrier protein + Stearoyl-CoA (n-C18:0CoA)  (cytosol)
   Genes: fabD
   MetaNetX MNXR53368

13. tetradecanoyl-ACP[acyl-carrier-protein] transferase, EC 2.3.1.180
   CoA + Myristoyl-ACP (n-C14:0ACP) <=> acyl carrier protein + Tetradecanoyl-CoA (n-C14:0CoA)  (cytosol)
   Genes: fabD
   MetaNetX MNXR53366

14. myristoyl-1-acylglycerol-3-phosphate O-acyltransferase, EC 2.3.1.51
   1-tetradecanoyl-sn-glycerol 3-phosphate + Tetradecanoyl-CoA (n-C14:0CoA) => CoA + 1,2-ditetradecanoyl-sn-glycerol 3-phosphate  (cytosol)
   Genes: C8P65_RS08265 or C8P65_RS04590
   MetaNetX MNXR94333

15. CDP-diacylglycerol synthetase (n-C14:0), EC 2.7.7.41
   CTP + H+ + 1,2-ditetradecanoyl-sn-glycerol 3-phosphate => CDP-1,2-ditetradecanoylglycerol + Diphosphate  (cytosol)
   Genes: C8P65_RS02860
   MetaNetX MNXR82152

16. Phosphatidylserine syntase (n-C14:0), EC 2.7.8.8
   CDP-1,2-ditetradecanoylglycerol + L-serine => CMP + H+ + phosphatidylserine (ditetradecanoyl, n-C14:0)  (cytosol)
   Genes: C8P65_RS11250
   MetaNetX MNXR69813

17. Phosphatidylserine decarboxylase (n-C14:0), EC 4.1.1.65
   H+ + phosphatidylserine (ditetradecanoyl, n-C14:0) => CO2 + phosphatidylethanolamine (ditetradecanoyl, n-C14:0)  (cytosol)
   Genes: C8P65_RS06345
   MetaNetX MNXR69802

18. stearoyl-1-acylglycerol-3-phosphate O-acyltransferase, EC 2.3.1.51
   1-octadecanoyl-sn-glycerol 3-phosphate + Stearoyl-CoA (n-C18:0CoA) => CoA + 1,2-dioctadecanoyl-sn-glycerol 3-phosphate  (cytosol)
   Genes: C8P65_RS08265 or C8P65_RS04590
   MetaNetX MNXR94334

19. CDP-diacylglycerol synthetase (n-C18:0), EC 2.7.7.41
   CTP + H+ + 1,2-dioctadecanoyl-sn-glycerol 3-phosphate => CDP-1,2-dioctadecanoylglycerol + Diphosphate  (cytosol)
   Genes: C8P65_RS02860
   MetaNetX MNXR82154

20. Phosphatidylglycerol synthase (n-C18:0), EC 2.7.8.5
   CDP-1,2-dioctadecanoylglycerol + Glycerol 3-phosphate => CMP + H+ + Phosphatidylglycerophosphate (dioctadecanoyl, n-C18:0)  (cytosol)
   MetaNetX MNXR69698

21. phosphatidylglycerol phosphate phosphatase (n-C18:0), EC 3.1.3.27
   H2O + Phosphatidylglycerophosphate (dioctadecanoyl, n-C18:0) => Phosphatidylglycerol (dioctadecanoyl, n-C18:0) + phosphate  (cytosol)
   MetaNetX MNXR69686

22. stearoyl-cardiolipin synthase, EC 2.7.8.-
   2 Phosphatidylglycerol (dioctadecanoyl, n-C18:0) <=> cardiolipin (tetraoctadecanoyl, n-C18:0) + Glycerol  (cytosol)
   MetaNetX MNXR80555

23. anteisoheptadecanoyl-cardiolipin synthase, EC 2.7.8.-
   2 Phosphatidylglycerol (14-methyl-hexadecanoyl, anteiso-C17) <=> cardiolipin (14-methyl-hexadecanoyl, anteiso-C17) + Glycerol  (cytosol)
   MetaNetX MNXR80557

24. isoheptadecanoyl-cardiolipin synthase, EC 2.7.8.-
   2 Phosphatidylglycerol (15-methyl-hexadecanoyl, iso-C17) <=> cardiolipin (15-methyl-hexadecanoyl, iso-C17) + Glycerol  (cytosol)
   MetaNetX MNXR80556

25. Phosphatidylserine syntase (n-C18:0), EC 2.7.8.8
   CDP-1,2-dioctadecanoylglycerol + L-serine => CMP + H+ + phosphatidylserine (dioctadecanoyl, n-C18:0)  (cytosol)
   Genes: C8P65_RS11250
   MetaNetX MNXR69817

26. Phosphatidylserine decarboxylase (n-C18:0), EC 4.1.1.65
   H+ + phosphatidylserine (dioctadecanoyl, n-C18:0) => CO2 + phosphatidylethanolamine (dioctadecanoyl, n-C18:0)  (cytosol)
   Genes: C8P65_RS06345
   MetaNetX MNXR69806

27. palmitoyl-1-acylglycerol-3-phosphate O-acyltransferase, EC 2.3.1.51
   1-hexadecanoyl-sn-glycerol 3-phosphate + Palmitoyl-CoA (n-C16:0CoA) => CoA + 1,2-dihexadecanoyl-sn-glycerol 3-phosphate  (cytosol)
   Genes: C8P65_RS08265 or C8P65_RS04590
   MetaNetX MNXR94332

28. CDP-diacylglycerol synthetase (n-C16:0), EC 2.7.7.41
   CTP + H+ + 1,2-dihexadecanoyl-sn-glycerol 3-phosphate => CDP-1,2-dihexadecanoylglycerol + Diphosphate  (cytosol)
   Genes: C8P65_RS02860
   MetaNetX MNXR82153

29. Phosphatidylserine syntase (n-C16:0), EC 2.7.8.8
   CDP-1,2-dihexadecanoylglycerol + L-serine => CMP + H+ + phosphatidylserine (dihexadecanoyl, n-C16:0)  (cytosol)
   Genes: C8P65_RS11250
   MetaNetX MNXR69815

30. Phosphatidylserine decarboxylase (n-C16:0), EC 4.1.1.65
   H+ + phosphatidylserine (dihexadecanoyl, n-C16:0) => CO2 + phosphatidylethanolamine (dihexadecanoyl, n-C16:0)  (cytosol)
   Genes: C8P65_RS06345
   MetaNetX MNXR69804

31. isotetradecanoyl-1-acylglycerol-3-phosphate O-acyltransferase, EC 2.3.1.51
   1-isotetradecanoyl-sn-glycerol 3-phosphate (12-methyl-tridecanoyl, iso-C14) + fa1coa,Iso-C14:0 CoA Isotetradecanoyl-CoA => CoA + H+ + 1,2-diisotetradecanoyl-sn-glycerol 3-phosphate (12-methyl-tridecanoyl, iso-C14)  (cytosol)
   Genes: C8P65_RS08265 or C8P65_RS04590
   MetaNetX MNXR28673

32. isotetradecanoyl-phosphatidate cytidylyltransferase, EC 2.7.7.41
   CTP + H+ + 1,2-diisotetradecanoyl-sn-glycerol 3-phosphate (12-methyl-tridecanoyl, iso-C14) => CDP-1,2-diisotetradecanoylglycerol (12-methyl-tridecanoyl, iso-C14) + Diphosphate  (cytosol)
   Genes: C8P65_RS02860
   MetaNetX MNXR80503

33. isotetradecanoyl-CDPdiacylglycerol-serine O-phosphatidyltransferase, EC 2.7.8.8
   CDP-1,2-diisotetradecanoylglycerol (12-methyl-tridecanoyl, iso-C14) + L-serine => CMP + H+ + Phosphatidylserine (12-methyl-tridecanoyl, iso-C14)  (cytosol)
   Genes: C8P65_RS11250
   MetaNetX MNXR28685

34. isotetradecanoyl-phosphatidylserine decarboxylase, EC 4.1.1.65
   H+ + Phosphatidylserine (12-methyl-tridecanoyl, iso-C14) => CO2 + Phosphatidylethanolamine (12-methyl-tridecanoyl, iso-C14)  (cytosol)
   Genes: C8P65_RS06345
   MetaNetX MNXR28691

35. isopentadecanoyl-1-acylglycerol-3-phosphate O-acyltransferase, EC 2.3.1.51
   1-isopentadecanoyl-sn-glycerol 3-phosphate (13-methyl-tetradecanoyl, iso-C15) + fa3coa,Iso-C15:0 CoA Isopentadecanoyl-CoA => CoA + H+ + 1,2-diisopentadecanoyl-sn-glycerol 3-phosphate (13-methyl-tetradecanoyl, iso-C15)  (cytosol)
   Genes: C8P65_RS04590 or C8P65_RS08265
   MetaNetX MNXR28674

36. isopentadecanoyl-phosphatidate cytidylyltransferase, EC 2.7.7.41
   CTP + H+ + 1,2-diisopentadecanoyl-sn-glycerol 3-phosphate (13-methyl-tetradecanoyl, iso-C15) => CDP-1,2-diisopentadecanoylglycerol (13-methyl-tetradecanoyl, iso-C15) + Diphosphate  (cytosol)
   Genes: C8P65_RS02860
   MetaNetX MNXR80504

37. isopentadecanoyl-CDPdiacylglycerol-serine O-phosphatidyltransferase, EC 2.7.8.8
   CDP-1,2-diisopentadecanoylglycerol (13-methyl-tetradecanoyl, iso-C15) + L-serine => CMP + H+ + Phosphatidylserine (13-methyl-tetradecanoyl, iso-C15)  (cytosol)
   Genes: C8P65_RS11250
   MetaNetX MNXR28686

38. isopentadecanoyl-phosphatidylserine decarboxylase, EC 4.1.1.65
   H+ + Phosphatidylserine (13-methyl-tetradecanoyl, iso-C15) => CO2 + Phosphatidylethanolamine (13-methyl-tetradecanoyl, iso-C15)  (cytosol)
   Genes: C8P65_RS06345
   MetaNetX MNXR28692

39. isoheptadecanoyl-1-acylglycerol-3-phosphate O-acyltransferase, EC 2.3.1.51
   1-isoheptadecanoyl-sn-glycerol 3-phosphate (15-methyl-hexadecanoyl, iso-C17) + fa11coa, Iso-C17:0 CoA Isoheptadecanoyl-CoA => CoA + 1,2-diisoheptadecanoyl-sn-glycerol 3-phosphate (15-methyl-hexadecanoyl, iso-C17)  (cytosol)
   Genes: C8P65_RS04590 or C8P65_RS08265
   MetaNetX MNXR28672

40. isoheptadecanoyl-phosphatidate cytidylyltransferase, EC 2.7.7.41
   CTP + H+ + 1,2-diisoheptadecanoyl-sn-glycerol 3-phosphate (15-methyl-hexadecanoyl, iso-C17) => CDP-1,2-diisoheptadecanoylglycerol (15-methyl-hexadecanoyl, iso-C17) + Diphosphate  (cytosol)
   Genes: C8P65_RS02860
   MetaNetX MNXR80501

41. isoheptadecanoyl-CDPdiacylglycerolsn-glycerol-3-phosphate 3-phosphatidyltransferase, EC 2.7.8.5
   CDP-1,2-diisoheptadecanoylglycerol (15-methyl-hexadecanoyl, iso-C17) + Glycerol 3-phosphate => CMP + H+ + Phosphatidylglycerophosphate (15-methyl-hexadecanoyl, iso-C17)  (cytosol)
   MetaNetX MNXR28716

42. isoheptadecanoyl-Phosphatidylglycerophosphate phosphohydrolase, EC 3.1.3.27
   H2O + Phosphatidylglycerophosphate (15-methyl-hexadecanoyl, iso-C17) => Phosphatidylglycerol (15-methyl-hexadecanoyl, iso-C17) + phosphate  (cytosol)
   MetaNetX MNXR28722

43. isoheptadecanoyl-CDPdiacylglycerol-serine O-phosphatidyltransferase, EC 2.7.8.8
   CDP-1,2-diisoheptadecanoylglycerol (15-methyl-hexadecanoyl, iso-C17) + L-serine => CMP + H+ + Phosphatidylserine (15-methyl-hexadecanoyl, iso-C17)  (cytosol)
   Genes: C8P65_RS11250
   MetaNetX MNXR28683

44. isoheptadecanoyl-phosphatidylserine decarboxylase, EC 4.1.1.65
   H+ + Phosphatidylserine (15-methyl-hexadecanoyl, iso-C17) => CO2 + Phosphatidylethanolamine (15-methyl-hexadecanoyl, iso-C17)  (cytosol)
   Genes: C8P65_RS06345
   MetaNetX MNXR28689

45. isoheptadecanoyl-glycerol-3-phosphate O-acyltransferase, EC 2.3.1.15
   Glycerol 3-phosphate + fa11coa, Iso-C17:0 CoA Isoheptadecanoyl-CoA => 1-isoheptadecanoyl-sn-glycerol 3-phosphate (15-methyl-hexadecanoyl, iso-C17) + CoA  (cytosol)
   MetaNetX MNXR28662

46. isohexadecanoyl-1-acylglycerol-3-phosphate O-acyltransferase, EC 2.3.1.51
   1-isohexadecanoyl-sn-glycerol 3-phosphate (14-methyl-pentadecanoyl, iso-C16) + fa6coa,Iso-C16:0 CoA Isohexadecanoyl-CoA => CoA + H+ + 1,2-diisohexadecanoyl-sn-glycerol 3-phosphate (14-methyl-pentadecanoyl, iso-C16)  (cytosol)
   Genes: C8P65_RS04590 or C8P65_RS08265
   MetaNetX MNXR28676

47. isohexadecanoyl-phosphatidate cytidylyltransferase, EC 2.7.7.41
   CTP + H+ + 1,2-diisohexadecanoyl-sn-glycerol 3-phosphate (14-methyl-pentadecanoyl, iso-C16) => CDP-1,2-diisohexadecanoylglycerol (14-methyl-pentadecanoyl, iso-C16) + Diphosphate  (cytosol)
   Genes: C8P65_RS02860
   MetaNetX MNXR80506

48. isohexadecanoyl-CDPdiacylglycerol-serine O-phosphatidyltransferase, EC 2.7.8.8
   CDP-1,2-diisohexadecanoylglycerol (14-methyl-pentadecanoyl, iso-C16) + L-serine => CMP + H+ + Phosphatidylserine (14-methyl-pentadecanoyl, iso-C16)  (cytosol)
   Genes: C8P65_RS11250
   MetaNetX MNXR28688

49. isohexadecanoyl-phosphatidylserine decarboxylase, EC 4.1.1.65
   H+ + Phosphatidylserine (14-methyl-pentadecanoyl, iso-C16) => CO2 + Phosphatidylethanolamine (14-methyl-pentadecanoyl, iso-C16)  (cytosol)
   Genes: C8P65_RS06345
   MetaNetX MNXR28694

50. anteisopentadecanoyl-1-acylglycerol-3-phosphate O-acyltransferase, EC 2.3.1.51
   1-anteisopentadecanoyl-sn-glycerol 3-phosphate (12-methyl-tetradecanoyl, anteiso-C15) + fa4coa,Anteiso-C15:0 CoA Anteisopentadecanoyl-CoA => CoA + H+ + 1,2-dianteisopentadecanoyl-sn-glycerol 3-phosphate (12-methyl-tetradecanoyl, anteiso-C15)  (cytosol)
   Genes: C8P65_RS08265 or C8P65_RS04590
   MetaNetX MNXR28675

51. anteisopentadecanoyl-phosphatidate cytidylyltransferase, EC 2.7.7.41
   CTP + H+ + 1,2-dianteisopentadecanoyl-sn-glycerol 3-phosphate (12-methyl-tetradecanoyl, anteiso-C15) => CDP-1,2-dianteisopentadecanoylglycerol (12-methyl-tetradecanoyl, anteiso-C15) + Diphosphate  (cytosol)
   Genes: C8P65_RS02860
   MetaNetX MNXR80505

52. anteisopentadecanoyl-CDPdiacylglycerol-serine O-phosphatidyltransferase, EC 2.7.8.8
   CDP-1,2-dianteisopentadecanoylglycerol (12-methyl-tetradecanoyl, anteiso-C15) + L-serine => CMP + H+ + Phosphatidylserine (12-methyl-tetradecanoyl, anteiso-C15)  (cytosol)
   Genes: C8P65_RS11250
   MetaNetX MNXR28687

53. anteisopentadecanoyl-phosphatidylserine decarboxylase, EC 4.1.1.65
   H+ + Phosphatidylserine (12-methyl-tetradecanoyl, anteiso-C15) => CO2 + Phosphatidylethanolamine (12-methyl-tetradecanoyl, anteiso-C15)  (cytosol)
   Genes: C8P65_RS06345
   MetaNetX MNXR28693

54. anteisoheptadecanoyl-1-acylglycerol-3-phosphate O-acyltransferase, EC 2.3.1.51
   1-anteisoheptadecanoyl-sn-glycerol 3-phosphate (14-methyl-hexadecanoyl, anteiso-C17) + fa12coa,Anteiso-C17:0 CoA Anteisoheptadecanoyl-CoA => CoA + 1,2-dianteisoheptadecanoyl-sn-glycerol 3-phosphate (14-methyl-hexadecanoyl, anteiso-C17)  (cytosol)
   Genes: C8P65_RS04590 or C8P65_RS08265
   MetaNetX MNXR28671

55. anteisoheptadecanoyl-phosphatidate cytidylyltransferase, EC 2.7.7.41
   CTP + H+ + 1,2-dianteisoheptadecanoyl-sn-glycerol 3-phosphate (14-methyl-hexadecanoyl, anteiso-C17) => CDP-1,2-dianteisoheptadecanoylglycerol (14-methyl-hexadecanoyl, anteiso-C17) + Diphosphate  (cytosol)
   Genes: C8P65_RS02860
   MetaNetX MNXR80502

56. anteisoheptadecanoyl-CDPdiacylglycerolsn-glycerol-3-phosphate 3-phosphatidyltransferase, EC 2.7.8.5
   CDP-1,2-dianteisoheptadecanoylglycerol (14-methyl-hexadecanoyl, anteiso-C17) + Glycerol 3-phosphate => CMP + H+ + Phosphatidylglycerophosphate (14-methyl-hexadecanoyl, anteiso-C17)  (cytosol)
   MetaNetX MNXR28717

57. anteisoheptadecanoyl-Phosphatidylglycerophosphate phosphohydrolase, EC 3.1.3.27
   H2O + Phosphatidylglycerophosphate (14-methyl-hexadecanoyl, anteiso-C17) => Phosphatidylglycerol (14-methyl-hexadecanoyl, anteiso-C17) + phosphate  (cytosol)
   MetaNetX MNXR28723

58. anteisoheptadecanoyl-CDPdiacylglycerol-serine O-phosphatidyltransferase, EC 2.7.8.8
   CDP-1,2-dianteisoheptadecanoylglycerol (14-methyl-hexadecanoyl, anteiso-C17) + L-serine => CMP + H+ + Phosphatidylserine (14-methyl-hexadecanoyl, anteiso-C17)  (cytosol)
   Genes: C8P65_RS11250
   MetaNetX MNXR28684

59. anteisoheptadecanoyl-phosphatidylserine decarboxylase, EC 4.1.1.65
   H+ + Phosphatidylserine (14-methyl-hexadecanoyl, anteiso-C17) => CO2 + Phosphatidylethanolamine (14-methyl-hexadecanoyl, anteiso-C17)  (cytosol)
   Genes: C8P65_RS06345
   MetaNetX MNXR28690

60. anteisoheptadecanoyl-glycerol-3-phosphate O-acyltransferase, EC 2.3.1.15
   fa12coa,Anteiso-C17:0 CoA Anteisoheptadecanoyl-CoA + Glycerol 3-phosphate => 1-anteisoheptadecanoyl-sn-glycerol 3-phosphate (14-methyl-hexadecanoyl, anteiso-C17) + CoA  (cytosol)
   MetaNetX MNXR28663

61. CDP-diacylglycerol synthetase (n-C12:0), EC 2.7.7.41
   CTP + H+ + 1,2-didodecanoyl-sn-glycerol 3-phosphate => CDP-1,2-didodecanoylglycerol + Diphosphate  (cytosol)
   Genes: C8P65_RS02860
   MetaNetX MNXR68647

62. Phosphatidylserine syntase (n-C12:0), EC 2.7.8.8
   CDP-1,2-didodecanoylglycerol + L-serine => CMP + H+ + phosphatidylserine (didodecanoyl, n-C12:0)  (cytosol)
   Genes: C8P65_RS11250
   MetaNetX MNXR69812

63. Phosphatidylserine decarboxylase (n-C12:0), EC 4.1.1.65
   H+ + phosphatidylserine (didodecanoyl, n-C12:0) => CO2 + phosphatidylethanolamine (didodecanoyl, n-C12:0)  (cytosol)
   Genes: C8P65_RS06345
   MetaNetX MNXR84034

64. 1-tetradecanoyl-sn-glycerol 3-phosphate O-acyltransferase (n-C14:0), EC 2.3.1.51
   1-tetradecanoyl-sn-glycerol 3-phosphate + Myristoyl-ACP (n-C14:0ACP) => acyl carrier protein + 1,2-ditetradecanoyl-sn-glycerol 3-phosphate  (cytosol)
   Genes: C8P65_RS08265 or C8P65_RS04590
   MetaNetX MNXR81582

65. 1-tetradec-7-enoyl-sn-glycerol 3-phosphate O-acyltransferase (n-C14:1), EC 2.3.1.51
   1-tetradec-7-enoyl-sn-glycerol 3-phosphate + cis-tetradec-7-enoyl-[acyl-carrier protein] (n-C14:1) => acyl carrier protein + 1,2-ditetradec-7-enoyl-sn-glycerol 3-phosphate  (cytosol)
   Genes: C8P65_RS04590 or C8P65_RS08265
   MetaNetX MNXR68313

66. CDP-diacylglycerol synthetase (n-C14:1), EC 2.7.7.41
   CTP + H+ + 1,2-ditetradec-7-enoyl-sn-glycerol 3-phosphate => CDP-1,2-ditetradec-7-enoylglycerol + Diphosphate  (cytosol)
   Genes: C8P65_RS02860
   MetaNetX MNXR68649

67. Phosphatidylserine syntase (n-C14:1), EC 2.7.8.8
   CDP-1,2-ditetradec-7-enoylglycerol + L-serine => CMP + H+ + phosphatidylserine (ditetradec-7-enoyl, n-C14:1)  (cytosol)
   Genes: C8P65_RS11250
   MetaNetX MNXR69814

68. Phosphatidylserine decarboxylase (n-C14:1), EC 4.1.1.65
   H+ + phosphatidylserine (ditetradec-7-enoyl, n-C14:1) => CO2 + phosphatidylethanolamine (ditetradec-7-enoyl, n-C14:1)  (cytosol)
   Genes: C8P65_RS06345
   MetaNetX MNXR94266

69. 1-hexadecanoyl-sn-glycerol 3-phosphate O-acyltransferase (n-C16:0), EC 2.3.1.51
   1-hexadecanoyl-sn-glycerol 3-phosphate + Palmitoyl-ACP (n-C16:0ACP) => acyl carrier protein + 1,2-dihexadecanoyl-sn-glycerol 3-phosphate  (cytosol)
   Genes: C8P65_RS04590 or C8P65_RS08265
   MetaNetX MNXR81583

70. 1-hexadec-7-enoyl-sn-glycerol 3-phosphate O-acyltransferase (n-C16:1), EC 2.3.1.51
   1-hexadec-9-enoyl-sn-glycerol 3-phosphate + cis-hexadec-9-enoyl-[acyl-carrier protein] (n-C16:1) => acyl carrier protein + 1,2-dihexadec-9-enoyl-sn-glycerol 3-phosphate  (cytosol)
   Genes: C8P65_RS08265 or C8P65_RS04590
   MetaNetX MNXR81585

71. CDP-diacylglycerol synthetase (n-C16:1), EC 2.7.7.41
   CTP + H+ + 1,2-dihexadec-9-enoyl-sn-glycerol 3-phosphate => CDP-1,2-dihexadec-9-enoylglycerol + Diphosphate  (cytosol)
   Genes: C8P65_RS02860
   MetaNetX MNXR68652

72. Phosphatidylserine syntase (n-C16:1), EC 2.7.8.8
   CDP-1,2-dihexadec-9-enoylglycerol + L-serine => CMP + H+ + phosphatidylserine (dihexadec-9-enoyl, n-C16:1)  (cytosol)
   Genes: C8P65_RS11250
   MetaNetX MNXR69816

73. Phosphatidylserine decarboxylase (n-C16:1), EC 4.1.1.65
   H+ + phosphatidylserine (dihexadec-9-enoyl, n-C16:1) => CO2 + phosphatidylethanolamine (dihexadec-9enoyl, n-C16:1)  (cytosol)
   Genes: C8P65_RS06345
   MetaNetX MNXR84036

74. 1-octadecanoyl-sn-glycerol 3-phosphate O-acyltransferase (n-C18:0), EC 2.3.1.51
   1-octadecanoyl-sn-glycerol 3-phosphate + Octadecanoyl-ACP (n-C18:0ACP) => acyl carrier protein + 1,2-dioctadecanoyl-sn-glycerol 3-phosphate  (cytosol)
   Genes: C8P65_RS08265 or C8P65_RS04590
   MetaNetX MNXR81586

75. 1-octadec-7-enoyl-sn-glycerol 3-phosphate O-acyltransferase (n-C18:1), EC 2.3.1.51
   1-octadec-11-enoyl-sn-glycerol 3-phosphate + cis-octadec-11-enoyl-[acyl-carrier protein] (n-C18:1) => acyl carrier protein + 1,2-dioctadec-11-enoyl-sn-glycerol 3-phosphate  (cytosol)
   Genes: C8P65_RS04590 or C8P65_RS08265
   MetaNetX MNXR81588

76. CDP-diacylglycerol synthetase (n-C18:1), EC 2.7.7.41
   CTP + H+ + 1,2-dioctadec-11-enoyl-sn-glycerol 3-phosphate => CDP-1,2-dioctadec-11-enoylglycerol + Diphosphate  (cytosol)
   Genes: C8P65_RS02860
   MetaNetX MNXR68654

77. Phosphatidylserine syntase (n-C18:1), EC 2.7.8.8
   CDP-1,2-dioctadec-11-enoylglycerol + L-serine => CMP + H+ + phosphatidylserine (dioctadec-11-enoyl, n-C18:1)  (cytosol)
   Genes: C8P65_RS11250
   MetaNetX MNXR69818

78. Phosphatidylserine decarboxylase (n-C18:1), EC 4.1.1.65
   H+ + phosphatidylserine (dioctadec-11-enoyl, n-C18:1) => CO2 + phosphatidylethanolamine (dioctadec-11-enoyl, n-C18:1)  (cytosol)
   Genes: C8P65_RS06345
   MetaNetX MNXR69807

79. diacylglycerol kinase (n-C12:0), EC 2.7.1.107
   1,2-Diacyl-sn-glycerol (didodecanoyl, n-C12:0) + ATP => ADP + H+ + 1,2-didodecanoyl-sn-glycerol 3-phosphate  (cytosol)
   Genes: C8P65_RS06750
   MetaNetX MNXR94179

80. diacylglycerol kinase (n-C14:0), EC 2.7.1.107
   1,2-Diacyl-sn-glycerol (ditetradecanoyl, n-C14:0) + ATP => ADP + H+ + 1,2-ditetradecanoyl-sn-glycerol 3-phosphate  (cytosol)
   Genes: C8P65_RS06750
   MetaNetX MNXR94180

81. diacylglycerol kinase (n-C14:1), EC 2.7.1.107
   1,2-Diacyl-sn-glycerol (ditetradec-7-enoyl, n-C14:1) + ATP => ADP + H+ + 1,2-ditetradec-7-enoyl-sn-glycerol 3-phosphate  (cytosol)
   Genes: C8P65_RS06750
   MetaNetX MNXR94181

82. diacylglycerol kinase (n-C16:0), EC 2.7.1.107
   1,2-Diacyl-sn-glycerol (dihexadecanoyl, n-C16:0) + ATP => ADP + H+ + 1,2-dihexadecanoyl-sn-glycerol 3-phosphate  (cytosol)
   Genes: C8P65_RS06750
   MetaNetX MNXR82117

83. diacylglycerol kinase (n-C16:1), EC 2.7.1.107
   1,2-Diacyl-sn-glycerol (dihexadec-9-enoyl, n-C16:1) + ATP => ADP + H+ + 1,2-dihexadec-9-enoyl-sn-glycerol 3-phosphate  (cytosol)
   Genes: C8P65_RS06750
   MetaNetX MNXR94182

84. diacylglycerol kinase (n-C18:0), EC 2.7.1.107
   1,2-Diacyl-sn-glycerol (dioctadecanoyl, n-C18:0) + ATP => ADP + H+ + 1,2-dioctadecanoyl-sn-glycerol 3-phosphate  (cytosol)
   Genes: C8P65_RS06750
   MetaNetX MNXR94183

85. diacylglycerol kinase (n-C18:1), EC 2.7.1.107
   1,2-Diacyl-sn-glycerol (dioctadec-11-enoyl, n-C18:1) + ATP => ADP + H+ + 1,2-dioctadec-11-enoyl-sn-glycerol 3-phosphate  (cytosol)
   Genes: C8P65_RS06750
   MetaNetX MNXR94184

86. Glycerophosphodiester Phosphodiesterase (Glycerophosphocholine), EC 3.1.4.2, 3.1.4.46
   sn-Glycero-3-phosphocholine + H2O => Choline + Glycerol 3-phosphate + H+  (cytosol)
   Genes: C8P65_RS00335
   Rhea 16064; KEGG R01030; MetaNetX MNXR100410

87. Glycerol-3-Phosphate Dehydrogenase (NAD), EC 1.1.1.94
   Glycerol 3-phosphate + NAD+ <=> Dihydroxyacetone phosphate + H+ + NADH  (cytosol)
   Genes: C8P65_RS04570
   MetaNetX MNXR2438

88. Alkaline Phosphatase, EC 3.1.3.1
   Dihydroxyacetone phosphate + H2O => glycerone + phosphate  (cytosol)
   Genes: C8P65_RS04610
   MetaNetX MNXR662

89. glycerol-3-phosphate dehydrogenase (NADP), EC 1.1.1.94
   Glycerol 3-phosphate + NADP+ => Dihydroxyacetone phosphate + H+ + NADPH  (cytosol)
   Genes: C8P65_RS04570
   Rhea 11099; KEGG R00844; MetaNetX MNXR99877

90. Glycerophosphodiester phosphodiesterase (Glycerophosphoethanolamine), EC 3.1.4.46
   sn-Glycero-3-phosphoethanolamine + H2O => Ethanolamine + Glycerol 3-phosphate + H+  (cytosol)
   Genes: C8P65_RS00335
   MetaNetX MNXR2803

91. Glycerophosphodiester phosphodiesterase (Glycerophosphoglycerol), EC 3.1.4.46
   Glycerophosphoglycerol + H2O => Glycerol 3-phosphate + Glycerol + H+  (cytosol)
   Genes: C8P65_RS00335
   MetaNetX MNXR69183

92. anteisoheptadecanoyl-Diacylglycerol kinase, EC 2.7.1.107
   1,2-Dianteisoheptadecanoyl-sn-glycerol + ATP => ADP + H+ + 1,2-dianteisoheptadecanoyl-sn-glycerol 3-phosphate (14-methyl-hexadecanoyl, anteiso-C17)  (cytosol)
   Genes: C8P65_RS06750
   MetaNetX MNXR28711

93. anteisopentadecanoyl-Diacylglycerol kinase, EC 2.7.1.107
   1,2-Dianteisopentadecanoyl-sn-glycerol + ATP => ADP + H+ + 1,2-dianteisopentadecanoyl-sn-glycerol 3-phosphate (12-methyl-tetradecanoyl, anteiso-C15)  (cytosol)
   Genes: C8P65_RS06750
   MetaNetX MNXR28714

94. isoheptadecanoyl-Diacylglycerol kinase, EC 2.7.1.107
   1,2-Diisoheptadecanoyl-sn-glycerol + ATP => ADP + H+ + 1,2-diisoheptadecanoyl-sn-glycerol 3-phosphate (15-methyl-hexadecanoyl, iso-C17)  (cytosol)
   Genes: C8P65_RS06750
   MetaNetX MNXR28710

95. isohexadecanoyl-Diacylglycerol kinase, EC 2.7.1.107
   1,2-Diisohexadecanoyl-sn-glycerol + ATP => ADP + H+ + 1,2-diisohexadecanoyl-sn-glycerol 3-phosphate (14-methyl-pentadecanoyl, iso-C16)  (cytosol)
   Genes: C8P65_RS06750
   MetaNetX MNXR28715

96. isopentadecanoyl-Diacylglycerol kinase, EC 2.7.1.107
   1,2-Diisopentadecanoyl-sn-glycerol + ATP => ADP + H+ + 1,2-diisopentadecanoyl-sn-glycerol 3-phosphate (13-methyl-tetradecanoyl, iso-C15)  (cytosol)
   Genes: C8P65_RS06750
   MetaNetX MNXR28713

97. isotetradecanoyl-Diacylglycerol kinase, EC 2.7.1.107
   1,2-Diisotetradecanoyl-sn-glycerol + ATP => ADP + H+ + 1,2-diisotetradecanoyl-sn-glycerol 3-phosphate (12-methyl-tridecanoyl, iso-C14)  (cytosol)
   Genes: C8P65_RS06750
   MetaNetX MNXR28712

Genes: fabD, C8P65_RS08265, C8P65_RS04590, C8P65_RS04610, C8P65_RS06750, C8P65_RS02860, C8P65_RS04570, C8P65_RS00335, C8P65_RS06345, C8P65_RS11250

Subsystem: Glycerophospholipid metabolism